Putative Transporters in Novosphingobium barchaimii LL02
Subsystem of EMBL GEMs Novosphingobium barchaimii LL02, a genome-scale metabolic model of Novosphingobium barchaimii LL02. It holds 3 reactions and 2 genes.
The model file names no subsystems; reactions are grouped by the subsystem or pathway that their identifiers have in BiGG, VMH, KEGG or MetaCyc, so a group may be only a fragment of its pathway.

1. D-glucarate transport via proton symport, reversible (GLCRt2r)
   D-Glucarate [extracellular space] + H+ [extracellular space] <-> D-Glucarate [cytosol] + H+ [cytosol]
   Genes: WP_059151154.1

2. 3-hydroxycinnamic acid transport via proton symport, reversible (HCINNMt2r)
   3-hydroxycinnamic acid [extracellular space] + H+ [extracellular space] <-> 3-hydroxycinnamic acid [cytosol] + H+ [cytosol]
   Genes: WP_082699711.1

3. 3-(3-hydroxyphenyl)propionate transport via proton symport, reversible (HPPPNt2r)
   3-(3-hydroxy-phenyl)propionate [extracellular space] + H+ [extracellular space] <-> 3-(3-hydroxy-phenyl)propionate [cytosol] + H+ [cytosol]
   Genes: WP_082699711.1

Genes: WP_059151154.1, WP_082699711.1